Propanoate degradation in Trujillonella endophytica

Class: Organic acid metabolism. Proteins placed by automatic annotation (unreviewed entries).

Member: aconitate hydratase (EC 4.2.1.3). Genes: SAMN05660991_00264 (A0A1H8PMJ7)
  citrate = D-threo-isocitrate [RHEA:10336]
Member: 3-isopropylmalate dehydratase (EC 4.2.1.33). Genes: leuC (SAMN05660991_02248, A0A1H8TH09)
  (2R,3S)-3-isopropylmalate = (2S)-2-isopropylmalate [RHEA:32287]
